Organism: Raineya orbicola. Proteins placed by automatic annotation (unreviewed entries).

Member: anhydro-N-acetylmuramic acid kinase (EC 2.7.1.170). Genes: anmK (Rain11_0064, A0A2N3IKZ1)
  1,6-anhydro-N-acetyl-beta-muramate + ATP + H2O = N-acetyl-D-muramate 6-phosphate + ADP + H(+) [RHEA:24952]

Pathway: 1,6-anhydro-N-acetylmuramate degradation (amino-sugar metabolism) in Raineya orbicola.
